MapMan bin: Solute transport > primary active transport > P-type ATPase superfamily > P4 family
Species: Ananas comosus
Database: MapMan bin assignment (PLAZA 5.0)
Identifier: 24.1.2.4
Parent bin: Solute transport > primary active transport > P-type ATPase superfamily
Child terms with annotated genes: Solute transport > primary active transport > P-type ATPase superfamily > P4 family > phospholipid flippase complex (17)

Solute transport > primary active transport > P-type ATPase superfamily > P4 family > phospholipid flippase complex (17):
- Aco001682
- Aco005098
- Aco006773
- Aco009922
- Aco011894
- Aco013022
- Aco018622
- Aco018675
- Aco022213
- Aco027000
- Aco030334
- LOC109708982 (phospholipid-transporting ATPase 1-like)
- LOC109710064 (probable phospholipid-transporting ATPase 4)
- LOC109710150 (putative phospholipid-transporting ATPase 9)
- LOC109718308 (phospholipid-transporting ATPase 3)
- LOC109718345 (ALA-interacting subunit 1-like)
- LOC109725147 (ALA-interacting subunit 1-like)
